A KEGG organism pathway
Organism: Cytobacillus pseudoceanisediminis (Prokaryotes > Bacteria > Bacilli > Cytobacillus)
Derived from the reference map by orthology, which does not show that the pathway is active here.
Only part of this genome's gene assignments is listed here.

[Reactions]
(2R)-3-Sulfolactate <=> 3-Sulfopyruvate. (2R)-3-Sulfolactate + NAD+ <=> 3-Sulfopyruvate + NADH + H+ (R07136, EC 1.1.1.37). Catalysed by malate dehydrogenase: mdh (M5V91_07530), mdh (M5V91_27185).

Name of this pathway: Sulfoquinovose metabolism - Cytobacillus pseudoceanisediminis
KEGG pathway cpss00566
